Organism: Corynebacterium terpenotabidum Y-11. Proteins placed by automatic annotation (unreviewed entries).

Member: tRNA (guanine(46)-N(7))-methyltransferase (EC 2.1.1.33). Genes: trmB (A606_01100, S4XE47)
  guanosine(46) in tRNA + S-adenosyl-L-methionine = N(7)-methylguanosine(46) in tRNA + S-adenosyl-L-homocysteine [RHEA:42708]

Pathway: N(7)-methylguanine-tRNA biosynthesis (trna modification) in Corynebacterium terpenotabidum Y-11.
